Organism: Arsenicibacter rosenii. Proteins placed by automatic annotation (unreviewed entries).

Sub-pathway: sirohydrochlorin from precorrin-2
Step 1 of 1: precorrin-2 dehydrogenase (EC 1.3.1.76). Genes: BLX24_19070 (A0A1S2VFS4)
  precorrin-2 + NAD(+) = sirohydrochlorin + NADH + 2 H(+) [RHEA:15613]

Pathway: siroheme biosynthesis (porphyrin-containing compound metabolism) in Arsenicibacter rosenii.
